Glycine and Serine Metabolism in Bartonella rattaustraliani AUST NH4
Subsystem of EMBL GEMs Bartonella rattaustraliani AUST NH4, a genome-scale metabolic model of Bartonella rattaustraliani AUST NH4. It holds 7 reactions and 3 genes.
The model file names no subsystems; reactions are grouped by the subsystem or pathway that their identifiers have in BiGG, VMH, KEGG or MetaCyc, so a group may be only a fragment of its pathway.

- L-Alanine + Glyoxylate <-> Glycine + Pyruvate in the cytosol. Alanine glyoxylate aminotransferase  irreversible (EC 2.6.1.44), no gene assigned.
- L-Serine + 5,6,7,8-Tetrahydrofolate <-> Glycine + H2O + 5,10-Methylenetetrahydrofolate in the cytosol. Glycine hydroxymethyltransferase, reversible (EC 2.1.2.1), encoded by WP_019222602.1.
- 3-Phospho-D-glycerate + Nicotinamide adenine dinucleotide -> 3-Phosphohydroxypyruvate + H+ + Nicotinamide adenine dinucleotide - reduced in the cytosol. Phosphoglycerate dehydrogenase (EC 1.1.1.95), no gene assigned.
- 3-Phosphohydroxypyruvate + L-Glutamate -> 2-Oxoglutarate + O-Phospho-L-serine in the cytosol. Phosphoserine transaminase (EC 2.6.1.52), encoded by WP_026088203.1.
- D-Serine -> Ammonium + Pyruvate in the cytosol. D-serine deaminase (EC 4.3.1.18), encoded by WP_019223778.1.
- L-Serine -> Ammonium + Pyruvate in the cytosol. L-serine deaminase (EC 4.3.1.19), encoded by WP_019223778.1.
- Nicotinamide adenine dinucleotide + L-Threonine -> L-2-Amino-3-oxobutanoate + H+ + Nicotinamide adenine dinucleotide - reduced in the cytosol. L-threonine dehydrogenase (EC 1.1.1.103), no gene assigned.

Genes: WP_019222602.1, WP_026088203.1, WP_019223778.1